Coenzyme F0 biosynthesis in Edaphochlamys debaryana

Class: Cofactor biosynthesis. Proteins placed by automatic annotation (unreviewed entries).

Member: 5-amino-6-(D-ribitylamino)uracil--L-tyrosine 4-hydroxyphenyl transferase (EC 2.5.1.147); 7,8-didemethyl-8-hydroxy-5-deazariboflavin synthase (EC 4.3.1.32). Genes: HYH03_013266 (A0A835XQ04)
  5-amino-6-(D-ribitylamino)uracil + L-tyrosine + S-adenosyl-L-methionine = 5-amino-5-(4-hydroxybenzyl)-6-(D-ribitylimino)-5,6-dihydrouracil + 2-iminoacetate + 5'-deoxyadenosine + L-methionine + H(+) [RHEA:55200]
  5-amino-5-(4-hydroxybenzyl)-6-(D-ribitylimino)-5,6-dihydrouracil + S-adenosyl-L-methionine = 7,8-didemethyl-8-hydroxy-5-deazariboflavin + 5'-deoxyadenosine + L-methionine + NH4(+) + H(+) [RHEA:55204]
